Roseitalea-porphyridii (paromita98/RECONSTRUCTION-OF-GENOME-SCALE-METABOLIC-MODEL): glycine betaine degradation III
Organism: Roseitalea porphyridii
5 reactions and 1 gene.

reaction | equation | compartment | EC | gene rule | PMID
L-serine ammonia-lyase | L-Serine -> Pyruvate + NH3 | cytosol | 4.3.1.17, 4.2.1.13 | - | -
L-Serine hydro-lyase (deaminating) | L-Serine <-> H2O + Dehydroalanine | cytosol | 4.3.1.17, 4.2.1.13 | - | -
2-Aminoacrylate aminohydrolase | H2O + Dehydroalanine -> Pyruvate + NH3 | cytosol | 4.3.1.17, 4.2.1.13 | - | -
5,10-Methylenetetrahydrofolate:glycine hydroxymethyltransferase | H2O + Glycine + 5-10-Methylenetetrahydrofolate <-> L-Serine + Tetrahydrofolate | cytosol | 2.1.2.1 | NZ_CP036532_1_1422956_1424215 | -
5,10-methylenetetrahydromethanopterin:glycine hydroxymethyltransferase | L-Serine + H4MPT -> H2O + Glycine + 5,10-Methylenetetrahydromethanopterin | cytosol | 2.1.2.1 | NZ_CP036532_1_1422956_1424215 | - Closed in the default model.